EMBL GEMs Hydrogenovibrio crunogenus XCL 2: Nucleotide Metabolism
Organism: Hydrogenovibrio crunogenus XCL 2
3 reactions and 2 genes.
The model file names no subsystems; reactions are grouped by the subsystem or pathway that their identifiers have in BiGG, VMH, KEGG or MetaCyc, so a group may be only a fragment of its pathway.

- H+ + H2O + 5-Methylcytosine <=> Ammonium + Thymine in the cytosol. 5-Methylcytosine aminohydrolase (EC 3.5.4.1), encoded by WP_011371035.1.
- NADP+ => NMN + 3',5'-cyclic adenosine monophosphate-2'-phosphate in the cytosol. Nicotinamide adenine dinucleotide phosphate cyclase, encoded by WP_011371241.1.
- H2O + 3',5'-cyclic adenosine monophosphate-2'-phosphate => CAMP + H+ + Phosphate in the cytosol. 3',5'-cyclic adenylate-2'-phosphate 2'-phosphatase, no gene assigned.